MapMan bin: RNA processing > organelle machinery > pre-mRNA splicing > plastidial RNA splicing > group-II intron splicing > basal splicing factor (RH3)
Species: Daucus carota
Database: MapMan bin assignment (PLAZA 5.0)
Identifier: 16.11.4.1.1.5
Parent bin: RNA processing > organelle machinery > pre-mRNA splicing > plastidial RNA splicing > group-II intron splicing

Genes assigned to this bin (2):
- DCAR_032154
- DCAR_001877
